Cell cycle organisation > cytokinesis > endoplasmic reticulum (ER) reorganisation > ER tubulae formation factor (RHD3/RL)
Magnolia biondii, MapMan bin assignment (PLAZA 5.0)

Identifier: 13.4.5.2
Parent bin: Cell cycle organisation > cytokinesis > endoplasmic reticulum (ER) reorganisation

Genes assigned to this bin (11):
- MBI11_g12664_MAGBIO
- MBI01_g09939_MAGBIO
- MBI07_g16682_MAGBIO
- MBI02_g38363_MAGBIO
- MBI04_g44681_MAGBIO
- MBI15_g20137_MAGBIO
- MBI06_g05725_MAGBIO
- MBI11_g00102_MAGBIO
- MBI01_g09940_MAGBIO
- MBI18_g14091_MAGBIO
- MBI14_g36207_MAGBIO
